MapMan bin: Coenzyme metabolism > FMN/FAD biosynthesis > FAD synthetase (RibF)
Species: Secale cereale
Database: MapMan bin assignment (PLAZA 5.0)
Identifier: 7.10.11
Parent bin: Coenzyme metabolism > FMN/FAD biosynthesis

Genes assigned to this bin (1):
- GWHGASIY025990
